Organism: Methanohalophilus portucalensis FDF-1. Proteins placed by automatic annotation (unreviewed entries).

Sub-pathway: L-glutamate 5-semialdehyde from L-glutamate
Step 1 of 2: glutamate 5-kinase (EC 2.7.2.11). Genes: proB (SAMN06264941_0430, A0A1X7N4B9)
  L-glutamate + ATP = L-glutamyl 5-phosphate + ADP [RHEA:14877]
Step 2 of 2: glutamate-5-semialdehyde dehydrogenase (EC 1.2.1.41). Genes: proA (SAMN06264941_0429, A0A1L9C6M0)
  L-glutamate 5-semialdehyde + phosphate + NADP(+) = L-glutamyl 5-phosphate + NADPH + H(+) [RHEA:19541]

Sub-pathway: L-proline from L-glutamate 5-semialdehyde
Step 1 of 1: pyrroline-5-carboxylate reductase (EC 1.5.1.2). Genes: proC (SAMN06264941_0778, A0A1L9C5F4)
  L-proline + NADP(+) = (S)-1-pyrroline-5-carboxylate + NADPH + 2 H(+) [RHEA:14109]
  L-proline + NAD(+) = (S)-1-pyrroline-5-carboxylate + NADH + 2 H(+) [RHEA:14105]

Pathway: L-proline biosynthesis (amino-acid biosynthesis) in Methanohalophilus portucalensis FDF-1.
